Organism: Triticum urartu
Source: PlantRegMap (part 2 of 3)
Method: promoter scan with the factor's binding motif, no further support

Genes with the motif in their promoter, continued:
TRIUR3_11924, TRIUR3_11932, TRIUR3_11933, TRIUR3_11941, TRIUR3_11956, TRIUR3_11961, TRIUR3_11966, TRIUR3_11968, TRIUR3_11984, TRIUR3_11995, TRIUR3_11997, TRIUR3_12014, TRIUR3_12017, TRIUR3_12030, TRIUR3_12031, TRIUR3_12036, TRIUR3_12043, TRIUR3_12048, TRIUR3_12051, TRIUR3_12052, TRIUR3_12063, TRIUR3_12073, TRIUR3_12075, TRIUR3_12085, TRIUR3_12088,
TRIUR3_12089, TRIUR3_12092, TRIUR3_12094, TRIUR3_12107, TRIUR3_12108, TRIUR3_12113, TRIUR3_12123, TRIUR3_12139, TRIUR3_12141, TRIUR3_12142, TRIUR3_12143, TRIUR3_12144, TRIUR3_12152, TRIUR3_12158, TRIUR3_12177, TRIUR3_12180, TRIUR3_12189, TRIUR3_12191, TRIUR3_12192, TRIUR3_12194, TRIUR3_12224, TRIUR3_12231, TRIUR3_12244, TRIUR3_12246, TRIUR3_12247,
TRIUR3_12248, TRIUR3_12262, TRIUR3_12267, TRIUR3_12269, TRIUR3_12284, TRIUR3_12312, TRIUR3_12319, TRIUR3_12324, TRIUR3_12329, TRIUR3_12332, TRIUR3_12334, TRIUR3_12338, TRIUR3_12343, TRIUR3_12346, TRIUR3_12347, TRIUR3_12350, TRIUR3_12354, TRIUR3_12355, TRIUR3_12360, TRIUR3_12361, TRIUR3_12367, TRIUR3_12372, TRIUR3_12378, TRIUR3_12386, TRIUR3_12394,
TRIUR3_12395, TRIUR3_12397, TRIUR3_12398, TRIUR3_12399, TRIUR3_12400, TRIUR3_12402, TRIUR3_12407, TRIUR3_12418, TRIUR3_12420, TRIUR3_12436, TRIUR3_12441, TRIUR3_12454, TRIUR3_12460, TRIUR3_12468, TRIUR3_12472, TRIUR3_12473, TRIUR3_12481, TRIUR3_12482, TRIUR3_12483, TRIUR3_12485, TRIUR3_12494, TRIUR3_12497, TRIUR3_12520, TRIUR3_12528, TRIUR3_12548,
TRIUR3_12549, TRIUR3_12550, TRIUR3_12551, TRIUR3_12557, TRIUR3_12559, TRIUR3_12569, TRIUR3_12575, TRIUR3_12579, TRIUR3_12582, TRIUR3_12589, TRIUR3_12591, TRIUR3_12594, TRIUR3_12595, TRIUR3_12597, TRIUR3_12601, TRIUR3_12605, TRIUR3_12612, TRIUR3_12617, TRIUR3_12627, TRIUR3_12630, TRIUR3_12632, TRIUR3_12633, TRIUR3_12634, TRIUR3_12645, TRIUR3_12665,
TRIUR3_12669, TRIUR3_12676, TRIUR3_12680, TRIUR3_12690, TRIUR3_12691, TRIUR3_12693, TRIUR3_12694, TRIUR3_12695, TRIUR3_12713, TRIUR3_12714, TRIUR3_12718, TRIUR3_12719, TRIUR3_12723, TRIUR3_12727, TRIUR3_12735, TRIUR3_12736, TRIUR3_12750, TRIUR3_12753, TRIUR3_12758, TRIUR3_12759, TRIUR3_12760, TRIUR3_12764, TRIUR3_12766, TRIUR3_12770, TRIUR3_12780,
TRIUR3_12792, TRIUR3_12804, TRIUR3_12806, TRIUR3_12808, TRIUR3_12809, TRIUR3_12816, TRIUR3_12826, TRIUR3_12841, TRIUR3_12845, TRIUR3_12846, TRIUR3_12851, TRIUR3_12857, TRIUR3_12858, TRIUR3_12862, TRIUR3_12869, TRIUR3_12870, TRIUR3_12873, TRIUR3_12874, TRIUR3_12878, TRIUR3_12882, TRIUR3_12897, TRIUR3_12910, TRIUR3_12923, TRIUR3_12927, TRIUR3_12928,
TRIUR3_12931, TRIUR3_12933, TRIUR3_12936, TRIUR3_12939, TRIUR3_12942, TRIUR3_12943, TRIUR3_12951, TRIUR3_12952, TRIUR3_12954, TRIUR3_12955, TRIUR3_12956, TRIUR3_12958, TRIUR3_12967, TRIUR3_12973, TRIUR3_12984, TRIUR3_12990, TRIUR3_12991, TRIUR3_12995, TRIUR3_12999, TRIUR3_13006, TRIUR3_13030, TRIUR3_13035, TRIUR3_13036, TRIUR3_13038, TRIUR3_13040,
TRIUR3_13041, TRIUR3_13042, TRIUR3_13047, TRIUR3_13061, TRIUR3_13064, TRIUR3_13074, TRIUR3_13079, TRIUR3_13092, TRIUR3_13108, TRIUR3_13115, TRIUR3_13129, TRIUR3_13131, TRIUR3_13136, TRIUR3_13137, TRIUR3_13138, TRIUR3_13141, TRIUR3_13145, TRIUR3_13149, TRIUR3_13158, TRIUR3_13159, TRIUR3_13165, TRIUR3_13179, TRIUR3_13186, TRIUR3_13193, TRIUR3_13198,
TRIUR3_13210, TRIUR3_13211, TRIUR3_13225, TRIUR3_13240, TRIUR3_13241, TRIUR3_13242, TRIUR3_13243, TRIUR3_13246, TRIUR3_13250, TRIUR3_13251, TRIUR3_13268, TRIUR3_13281, TRIUR3_13297, TRIUR3_13299, TRIUR3_13307, TRIUR3_13312, TRIUR3_13327, TRIUR3_13328, TRIUR3_13342, TRIUR3_13355, TRIUR3_13361, TRIUR3_13369, TRIUR3_13370, TRIUR3_13374, TRIUR3_13376,
TRIUR3_13392, TRIUR3_13400, TRIUR3_13404, TRIUR3_13406, TRIUR3_13412, TRIUR3_13416, TRIUR3_13428, TRIUR3_13429, TRIUR3_13435, TRIUR3_13441, TRIUR3_13480, TRIUR3_13481, TRIUR3_13482, TRIUR3_13488, TRIUR3_13506, TRIUR3_13507, TRIUR3_13518, TRIUR3_13522, TRIUR3_13526, TRIUR3_13527, TRIUR3_13528, TRIUR3_13529, TRIUR3_13544, TRIUR3_13548, TRIUR3_13566,
TRIUR3_13570, TRIUR3_13577, TRIUR3_13587, TRIUR3_13588, TRIUR3_13589, TRIUR3_13591, TRIUR3_13600, TRIUR3_13605, TRIUR3_13607, TRIUR3_13611, TRIUR3_13613, TRIUR3_13614, TRIUR3_13621, TRIUR3_13629, TRIUR3_13632, TRIUR3_13641, TRIUR3_13642, TRIUR3_13648, TRIUR3_13652, TRIUR3_13656, TRIUR3_13682, TRIUR3_13689, TRIUR3_13692, TRIUR3_13696, TRIUR3_13700,
TRIUR3_13714, TRIUR3_13717, TRIUR3_13719, TRIUR3_13723, TRIUR3_13725, TRIUR3_13726, TRIUR3_13731, TRIUR3_13732, TRIUR3_13733, TRIUR3_13739, TRIUR3_13740, TRIUR3_13754, TRIUR3_13755, TRIUR3_13756, TRIUR3_13761, TRIUR3_13762, TRIUR3_13776, TRIUR3_13782, TRIUR3_13802, TRIUR3_13810, TRIUR3_13815, TRIUR3_13816, TRIUR3_13817, TRIUR3_13822, TRIUR3_13830,
TRIUR3_13839, TRIUR3_13840, TRIUR3_13844, TRIUR3_13851, TRIUR3_13863, TRIUR3_13871, TRIUR3_13884, TRIUR3_13890, TRIUR3_13895, TRIUR3_13913, TRIUR3_13916, TRIUR3_13917, TRIUR3_13934, TRIUR3_13939, TRIUR3_13941, TRIUR3_13943, TRIUR3_13947, TRIUR3_13948, TRIUR3_13949, TRIUR3_13952, TRIUR3_13953, TRIUR3_13955, TRIUR3_13957, TRIUR3_13964, TRIUR3_13970,
TRIUR3_13973, TRIUR3_13992, TRIUR3_14002, TRIUR3_14008, TRIUR3_14013, TRIUR3_14017, TRIUR3_14018, TRIUR3_14034, TRIUR3_14036, TRIUR3_14039, TRIUR3_14046, TRIUR3_14048, TRIUR3_14053, TRIUR3_14055, TRIUR3_14061, TRIUR3_14070, TRIUR3_14072, TRIUR3_14075, TRIUR3_14081, TRIUR3_14091, TRIUR3_14094, TRIUR3_14099, TRIUR3_14104, TRIUR3_14138, TRIUR3_14147,
TRIUR3_14148, TRIUR3_14150, TRIUR3_14160, TRIUR3_14167, TRIUR3_14178, TRIUR3_14183, TRIUR3_14187, TRIUR3_14189, TRIUR3_14198, TRIUR3_14202, TRIUR3_14221, TRIUR3_14232, TRIUR3_14234, TRIUR3_14238, TRIUR3_14239, TRIUR3_14255, TRIUR3_14257, TRIUR3_14259, TRIUR3_14268, TRIUR3_14276, TRIUR3_14278, TRIUR3_14281, TRIUR3_14282, TRIUR3_14287, TRIUR3_14294,
TRIUR3_14300, TRIUR3_14303, TRIUR3_14313, TRIUR3_14314, TRIUR3_14340, TRIUR3_14343, TRIUR3_14347, TRIUR3_14349, TRIUR3_14353, TRIUR3_14355, TRIUR3_14361, TRIUR3_14364, TRIUR3_14369, TRIUR3_14374, TRIUR3_14378, TRIUR3_14385, TRIUR3_14386, TRIUR3_14389, TRIUR3_14392, TRIUR3_14395, TRIUR3_14402, TRIUR3_14403, TRIUR3_14406, TRIUR3_14413, TRIUR3_14432,
TRIUR3_14464, TRIUR3_14466, TRIUR3_14474, TRIUR3_14483, TRIUR3_14494, TRIUR3_14496, TRIUR3_14503, TRIUR3_14506, TRIUR3_14510, TRIUR3_14512, TRIUR3_14514, TRIUR3_14524, TRIUR3_14532, TRIUR3_14534, TRIUR3_14538, TRIUR3_14540, TRIUR3_14544, TRIUR3_14549, TRIUR3_14558, TRIUR3_14560, TRIUR3_14564, TRIUR3_14566, TRIUR3_14572, TRIUR3_14573, TRIUR3_14576,
TRIUR3_14588, TRIUR3_14592, TRIUR3_14599, TRIUR3_14608, TRIUR3_14609, TRIUR3_14612, TRIUR3_14626, TRIUR3_14631, TRIUR3_14640, TRIUR3_14645, TRIUR3_14649, TRIUR3_14653, TRIUR3_14659, TRIUR3_14695, TRIUR3_14702, TRIUR3_14703, TRIUR3_14709, TRIUR3_14712, TRIUR3_14713, TRIUR3_14716, TRIUR3_14723, TRIUR3_14724, TRIUR3_14730, TRIUR3_14731, TRIUR3_14742,
TRIUR3_14744, TRIUR3_14748, TRIUR3_14759, TRIUR3_14764, TRIUR3_14765, TRIUR3_14766, TRIUR3_14767, TRIUR3_14785, TRIUR3_14793, TRIUR3_14796, TRIUR3_14805, TRIUR3_14806, TRIUR3_14814, TRIUR3_14815, TRIUR3_14818, TRIUR3_14819, TRIUR3_14820, TRIUR3_14823, TRIUR3_14828, TRIUR3_14829, TRIUR3_14831, TRIUR3_14834, TRIUR3_14839, TRIUR3_14842, TRIUR3_14845,
TRIUR3_14848, TRIUR3_14850, TRIUR3_14852, TRIUR3_14854, TRIUR3_14859, TRIUR3_14860, TRIUR3_14866, TRIUR3_14873, TRIUR3_14879, TRIUR3_14885, TRIUR3_14886, TRIUR3_14888, TRIUR3_14890, TRIUR3_14895, TRIUR3_14899, TRIUR3_14901, TRIUR3_14905, TRIUR3_14909, TRIUR3_14911, TRIUR3_14913, TRIUR3_14917, TRIUR3_14920, TRIUR3_14936, TRIUR3_14939, TRIUR3_14941,
TRIUR3_14950, TRIUR3_14951, TRIUR3_14952, TRIUR3_14957, TRIUR3_14970, TRIUR3_14977, TRIUR3_14979, TRIUR3_15006, TRIUR3_15022, TRIUR3_15030, TRIUR3_15037, TRIUR3_15040, TRIUR3_15042, TRIUR3_15043, TRIUR3_15046, TRIUR3_15047, TRIUR3_15052, TRIUR3_15067, TRIUR3_15068, TRIUR3_15078, TRIUR3_15100, TRIUR3_15104, TRIUR3_15105, TRIUR3_15106, TRIUR3_15111,
TRIUR3_15131, TRIUR3_15135, TRIUR3_15137, TRIUR3_15145, TRIUR3_15155, TRIUR3_15161, TRIUR3_15165, TRIUR3_15166, TRIUR3_15177, TRIUR3_15180, TRIUR3_15197, TRIUR3_15204, TRIUR3_15217, TRIUR3_15223, TRIUR3_15225, TRIUR3_15227, TRIUR3_15229, TRIUR3_15235, TRIUR3_15255, TRIUR3_15269, TRIUR3_15272, TRIUR3_15274, TRIUR3_15277, TRIUR3_15282, TRIUR3_15284,
TRIUR3_15286, TRIUR3_15287, TRIUR3_15288, TRIUR3_15291, TRIUR3_15292, TRIUR3_15297, TRIUR3_15306, TRIUR3_15311, TRIUR3_15317, TRIUR3_15321, TRIUR3_15325, TRIUR3_15338, TRIUR3_15341, TRIUR3_15343, TRIUR3_15346, TRIUR3_15347, TRIUR3_15360, TRIUR3_15361, TRIUR3_15376, TRIUR3_15384, TRIUR3_15386, TRIUR3_15388, TRIUR3_15395, TRIUR3_15396, TRIUR3_15405,
TRIUR3_15406, TRIUR3_15407, TRIUR3_15408, TRIUR3_15409, TRIUR3_15410, TRIUR3_15411, TRIUR3_15412, TRIUR3_15417, TRIUR3_15420, TRIUR3_15421, TRIUR3_15430, TRIUR3_15435, TRIUR3_15436, TRIUR3_15437, TRIUR3_15438, TRIUR3_15449, TRIUR3_15452, TRIUR3_15453, TRIUR3_15454, TRIUR3_15457, TRIUR3_15470, TRIUR3_15474, TRIUR3_15476, TRIUR3_15478, TRIUR3_15481,
TRIUR3_15488, TRIUR3_15490, TRIUR3_15508, TRIUR3_15512, TRIUR3_15527, TRIUR3_15530, TRIUR3_15532, TRIUR3_15534, TRIUR3_15537, TRIUR3_15539, TRIUR3_15542, TRIUR3_15543, TRIUR3_15545, TRIUR3_15548, TRIUR3_15551, TRIUR3_15553, TRIUR3_15556, TRIUR3_15559, TRIUR3_15568, TRIUR3_15569, TRIUR3_15570, TRIUR3_15573, TRIUR3_15580, TRIUR3_15581, TRIUR3_15582,
TRIUR3_15586, TRIUR3_15591, TRIUR3_15593, TRIUR3_15599, TRIUR3_15609, TRIUR3_15615, TRIUR3_15625, TRIUR3_15632, TRIUR3_15634, TRIUR3_15638, TRIUR3_15646, TRIUR3_15650, TRIUR3_15663, TRIUR3_15665, TRIUR3_15668, TRIUR3_15677, TRIUR3_15678, TRIUR3_15680, TRIUR3_15683, TRIUR3_15686, TRIUR3_15687, TRIUR3_15692, TRIUR3_15693, TRIUR3_15705, TRIUR3_15706,
TRIUR3_15725, TRIUR3_15738, TRIUR3_15744, TRIUR3_15746, TRIUR3_15747, TRIUR3_15751, TRIUR3_15753, TRIUR3_15755, TRIUR3_15758, TRIUR3_15763, TRIUR3_15767, TRIUR3_15768, TRIUR3_15788, TRIUR3_15802, TRIUR3_15808, TRIUR3_15809, TRIUR3_15811, TRIUR3_15813, TRIUR3_15819, TRIUR3_15820, TRIUR3_15822, TRIUR3_15824, TRIUR3_15826, TRIUR3_15839, TRIUR3_15841,
TRIUR3_15857, TRIUR3_15863, TRIUR3_15864, TRIUR3_15866, TRIUR3_15868, TRIUR3_15879, TRIUR3_15883, TRIUR3_15887, TRIUR3_15889, TRIUR3_15892, TRIUR3_15897, TRIUR3_15898, TRIUR3_15901, TRIUR3_15906, TRIUR3_15907, TRIUR3_15930, TRIUR3_15956, TRIUR3_15959, TRIUR3_15964, TRIUR3_15974, TRIUR3_15976, TRIUR3_15983, TRIUR3_15988, TRIUR3_15994, TRIUR3_15995,
TRIUR3_16000, TRIUR3_16007, TRIUR3_16012, TRIUR3_16013, TRIUR3_16014, TRIUR3_16022, TRIUR3_16039, TRIUR3_16042, TRIUR3_16046, TRIUR3_16047, TRIUR3_16053, TRIUR3_16058, TRIUR3_16060, TRIUR3_16071, TRIUR3_16074, TRIUR3_16075, TRIUR3_16081, TRIUR3_16085, TRIUR3_16096, TRIUR3_16098, TRIUR3_16102, TRIUR3_16105, TRIUR3_16106, TRIUR3_16107, TRIUR3_16108,
TRIUR3_16112, TRIUR3_16120, TRIUR3_16122, TRIUR3_16125, TRIUR3_16129, TRIUR3_16132, TRIUR3_16156, TRIUR3_16163, TRIUR3_16165, TRIUR3_16169, TRIUR3_16170, TRIUR3_16193, TRIUR3_16195, TRIUR3_16198, TRIUR3_16215, TRIUR3_16218, TRIUR3_16221, TRIUR3_16222, TRIUR3_16225, TRIUR3_16226, TRIUR3_16249, TRIUR3_16256, TRIUR3_16274, TRIUR3_16275, TRIUR3_16286,
TRIUR3_16290, TRIUR3_16293, TRIUR3_16295, TRIUR3_16296, TRIUR3_16300, TRIUR3_16302, TRIUR3_16318, TRIUR3_16320, TRIUR3_16321, TRIUR3_16330, TRIUR3_16334, TRIUR3_16337, TRIUR3_16345, TRIUR3_16347, TRIUR3_16350, TRIUR3_16359, TRIUR3_16364, TRIUR3_16365, TRIUR3_16373, TRIUR3_16380, TRIUR3_16383, TRIUR3_16390, TRIUR3_16394, TRIUR3_16398, TRIUR3_16401,
TRIUR3_16410, TRIUR3_16413, TRIUR3_16425, TRIUR3_16426, TRIUR3_16432, TRIUR3_16439, TRIUR3_16442, TRIUR3_16445, TRIUR3_16465, TRIUR3_16466, TRIUR3_16473, TRIUR3_16478, TRIUR3_16509, TRIUR3_16511, TRIUR3_16515, TRIUR3_16521, TRIUR3_16523, TRIUR3_16525, TRIUR3_16534, TRIUR3_16541, TRIUR3_16565, TRIUR3_16570, TRIUR3_16576, TRIUR3_16577, TRIUR3_16578,
TRIUR3_16581, TRIUR3_16591, TRIUR3_16598, TRIUR3_16600, TRIUR3_16607, TRIUR3_16612, TRIUR3_16631, TRIUR3_16643, TRIUR3_16645, TRIUR3_16659, TRIUR3_16663, TRIUR3_16665, TRIUR3_16674, TRIUR3_16675, TRIUR3_16676, TRIUR3_16678, TRIUR3_16685, TRIUR3_16686, TRIUR3_16689, TRIUR3_16701, TRIUR3_16706, TRIUR3_16717, TRIUR3_16732, TRIUR3_16736, TRIUR3_16739,
TRIUR3_16748, TRIUR3_16749, TRIUR3_16761, TRIUR3_16763, TRIUR3_16786, TRIUR3_16788, TRIUR3_16792, TRIUR3_16794, TRIUR3_16798, TRIUR3_16805, TRIUR3_16811, TRIUR3_16814, TRIUR3_16828, TRIUR3_16832, TRIUR3_16844, TRIUR3_16848, TRIUR3_16852, TRIUR3_16861, TRIUR3_16863, TRIUR3_16871, TRIUR3_16886, TRIUR3_16888, TRIUR3_16911, TRIUR3_16922, TRIUR3_16928,
TRIUR3_16936, TRIUR3_16938, TRIUR3_16939, TRIUR3_16954, TRIUR3_16955, TRIUR3_16962, TRIUR3_16964, TRIUR3_16965, TRIUR3_16968, TRIUR3_16970, TRIUR3_16986, TRIUR3_16995, TRIUR3_16999, TRIUR3_17003, TRIUR3_17026, TRIUR3_17049, TRIUR3_17051, TRIUR3_17055, TRIUR3_17056, TRIUR3_17057, TRIUR3_17061, TRIUR3_17072, TRIUR3_17076, TRIUR3_17077, TRIUR3_17087,
TRIUR3_17097, TRIUR3_17102, TRIUR3_17108, TRIUR3_17116, TRIUR3_17128, TRIUR3_17136, TRIUR3_17139, TRIUR3_17141, TRIUR3_17142, TRIUR3_17146, TRIUR3_17159, TRIUR3_17161, TRIUR3_17176, TRIUR3_17181, TRIUR3_17182, TRIUR3_17185, TRIUR3_17186, TRIUR3_17188, TRIUR3_17198, TRIUR3_17205, TRIUR3_17212, TRIUR3_17222, TRIUR3_17226, TRIUR3_17227, TRIUR3_17229,
TRIUR3_17241, TRIUR3_17246, TRIUR3_17264, TRIUR3_17266, TRIUR3_17271, TRIUR3_17279, TRIUR3_17285, TRIUR3_17287, TRIUR3_17288, TRIUR3_17289, TRIUR3_17290, TRIUR3_17301, TRIUR3_17303, TRIUR3_17311, TRIUR3_17312, TRIUR3_17335, TRIUR3_17340, TRIUR3_17341, TRIUR3_17343, TRIUR3_17347, TRIUR3_17359, TRIUR3_17368, TRIUR3_17377, TRIUR3_17381, TRIUR3_17395,
TRIUR3_17397, TRIUR3_17399, TRIUR3_17407, TRIUR3_17410, TRIUR3_17419, TRIUR3_17420, TRIUR3_17421, TRIUR3_17422, TRIUR3_17424, TRIUR3_17433, TRIUR3_17439, TRIUR3_17446, TRIUR3_17449, TRIUR3_17462, TRIUR3_17466, TRIUR3_17467, TRIUR3_17469, TRIUR3_17472, TRIUR3_17482, TRIUR3_17492, TRIUR3_17493, TRIUR3_17505, TRIUR3_17507, TRIUR3_17508, TRIUR3_17509,
TRIUR3_17516, TRIUR3_17518, TRIUR3_17519, TRIUR3_17522, TRIUR3_17526, TRIUR3_17529, TRIUR3_17540, TRIUR3_17544, TRIUR3_17546, TRIUR3_17547, TRIUR3_17548, TRIUR3_17551, TRIUR3_17556, TRIUR3_17557, TRIUR3_17560, TRIUR3_17561, TRIUR3_17568, TRIUR3_17576, TRIUR3_17586, TRIUR3_17589, TRIUR3_17596, TRIUR3_17598, TRIUR3_17621, TRIUR3_17623, TRIUR3_17628,
TRIUR3_17642, TRIUR3_17644, TRIUR3_17653, TRIUR3_17654, TRIUR3_17658, TRIUR3_17659, TRIUR3_17661, TRIUR3_17665, TRIUR3_17690, TRIUR3_17699, TRIUR3_17710, TRIUR3_17714, TRIUR3_17719, TRIUR3_17720, TRIUR3_17721, TRIUR3_17728, TRIUR3_17730, TRIUR3_17733, TRIUR3_17742, TRIUR3_17747, TRIUR3_17751, TRIUR3_17752, TRIUR3_17762, TRIUR3_17766, TRIUR3_17768,
TRIUR3_17770, TRIUR3_17775, TRIUR3_17777, TRIUR3_17778, TRIUR3_17784, TRIUR3_17787, TRIUR3_17794, TRIUR3_17795, TRIUR3_17796, TRIUR3_17800, TRIUR3_17804, TRIUR3_17806, TRIUR3_17810, TRIUR3_17811, TRIUR3_17825, TRIUR3_17826, TRIUR3_17829, TRIUR3_17830, TRIUR3_17837, TRIUR3_17842, TRIUR3_17843, TRIUR3_17847, TRIUR3_17851, TRIUR3_17855, TRIUR3_17865,
TRIUR3_17870, TRIUR3_17871, TRIUR3_17874, TRIUR3_17875, TRIUR3_17876, TRIUR3_17877, TRIUR3_17881, TRIUR3_17888, TRIUR3_17891, TRIUR3_17892, TRIUR3_17893, TRIUR3_17895, TRIUR3_17896, TRIUR3_17897, TRIUR3_17902, TRIUR3_17903, TRIUR3_17911, TRIUR3_17914, TRIUR3_17916, TRIUR3_17918, TRIUR3_17921, TRIUR3_17924, TRIUR3_17925, TRIUR3_17926, TRIUR3_17930,
TRIUR3_17940, TRIUR3_17943, TRIUR3_17945, TRIUR3_17947, TRIUR3_17950, TRIUR3_17954, TRIUR3_17956, TRIUR3_17975, TRIUR3_17988, TRIUR3_17993, TRIUR3_17994, TRIUR3_18006, TRIUR3_18015, TRIUR3_18017, TRIUR3_18021, TRIUR3_18024, TRIUR3_18026, TRIUR3_18028, TRIUR3_18035, TRIUR3_18037, TRIUR3_18041, TRIUR3_18044, TRIUR3_18053, TRIUR3_18059, TRIUR3_18065,
TRIUR3_18075, TRIUR3_18093, TRIUR3_18096, TRIUR3_18110, TRIUR3_18111, TRIUR3_18112, TRIUR3_18121, TRIUR3_18129, TRIUR3_18136, TRIUR3_18137, TRIUR3_18142, TRIUR3_18146, TRIUR3_18157, TRIUR3_18160, TRIUR3_18171, TRIUR3_18175, TRIUR3_18177, TRIUR3_18187, TRIUR3_18190, TRIUR3_18200, TRIUR3_18201, TRIUR3_18208, TRIUR3_18228, TRIUR3_18240, TRIUR3_18245,
TRIUR3_18250, TRIUR3_18255, TRIUR3_18256, TRIUR3_18268, TRIUR3_18270, TRIUR3_18273, TRIUR3_18276, TRIUR3_18290, TRIUR3_18297, TRIUR3_18305, TRIUR3_18314, TRIUR3_18315, TRIUR3_18318, TRIUR3_18320, TRIUR3_18324, TRIUR3_18332, TRIUR3_18336, TRIUR3_18344, TRIUR3_18345, TRIUR3_18347, TRIUR3_18352, TRIUR3_18354, TRIUR3_18359, TRIUR3_18363, TRIUR3_18387,
TRIUR3_18395, TRIUR3_18399, TRIUR3_18410, TRIUR3_18416, TRIUR3_18417, TRIUR3_18418, TRIUR3_18425, TRIUR3_18427, TRIUR3_18431, TRIUR3_18432, TRIUR3_18434, TRIUR3_18440, TRIUR3_18444, TRIUR3_18448, TRIUR3_18454, TRIUR3_18461, TRIUR3_18464, TRIUR3_18468, TRIUR3_18476, TRIUR3_18481, TRIUR3_18493, TRIUR3_18494, TRIUR3_18498, TRIUR3_18499, TRIUR3_18500,
TRIUR3_18505, TRIUR3_18511, TRIUR3_18512, TRIUR3_18517, TRIUR3_18522, TRIUR3_18525, TRIUR3_18526, TRIUR3_18529, TRIUR3_18532, TRIUR3_18540, TRIUR3_18554, TRIUR3_18556, TRIUR3_18568, TRIUR3_18571, TRIUR3_18572, TRIUR3_18574, TRIUR3_18576, TRIUR3_18585, TRIUR3_18594, TRIUR3_18596, TRIUR3_18604, TRIUR3_18608, TRIUR3_18611, TRIUR3_18612, TRIUR3_18614,
TRIUR3_18615, TRIUR3_18616, TRIUR3_18619, TRIUR3_18624, TRIUR3_18628, TRIUR3_18630, TRIUR3_18631, TRIUR3_18633, TRIUR3_18640, TRIUR3_18646, TRIUR3_18655, TRIUR3_18659, TRIUR3_18666, TRIUR3_18674, TRIUR3_18679, TRIUR3_18691, TRIUR3_18695, TRIUR3_18701, TRIUR3_18708, TRIUR3_18709, TRIUR3_18714, TRIUR3_18716, TRIUR3_18727, TRIUR3_18733, TRIUR3_18739,
TRIUR3_18741, TRIUR3_18745, TRIUR3_18752, TRIUR3_18776, TRIUR3_18777, TRIUR3_18780, TRIUR3_18783, TRIUR3_18786, TRIUR3_18791, TRIUR3_18796, TRIUR3_18798, TRIUR3_18806, TRIUR3_18813, TRIUR3_18816, TRIUR3_18825, TRIUR3_18845, TRIUR3_18847, TRIUR3_18850, TRIUR3_18855, TRIUR3_18872, TRIUR3_18876, TRIUR3_18892, TRIUR3_18916, TRIUR3_18919, TRIUR3_18928,
TRIUR3_18929, TRIUR3_18930, TRIUR3_18933, TRIUR3_18956, TRIUR3_18962, TRIUR3_18968, TRIUR3_18971, TRIUR3_18972, TRIUR3_18975, TRIUR3_18988, TRIUR3_18991, TRIUR3_19024, TRIUR3_19026, TRIUR3_19027, TRIUR3_19033, TRIUR3_19039, TRIUR3_19043, TRIUR3_19044, TRIUR3_19047, TRIUR3_19063, TRIUR3_19066, TRIUR3_19071, TRIUR3_19081, TRIUR3_19088, TRIUR3_19091,
TRIUR3_19116, TRIUR3_19118, TRIUR3_19121, TRIUR3_19123, TRIUR3_19125, TRIUR3_19140, TRIUR3_19142, TRIUR3_19149, TRIUR3_19186, TRIUR3_19187, TRIUR3_19201, TRIUR3_19203, TRIUR3_19206, TRIUR3_19209, TRIUR3_19212, TRIUR3_19224, TRIUR3_19231, TRIUR3_19233, TRIUR3_19239, TRIUR3_19246, TRIUR3_19247, TRIUR3_19250, TRIUR3_19251, TRIUR3_19267, TRIUR3_19269,
TRIUR3_19277, TRIUR3_19281, TRIUR3_19286, TRIUR3_19291, TRIUR3_19300, TRIUR3_19303, TRIUR3_19304, TRIUR3_19305, TRIUR3_19312, TRIUR3_19315, TRIUR3_19316, TRIUR3_19320, TRIUR3_19322, TRIUR3_19341, TRIUR3_19358, TRIUR3_19360, TRIUR3_19363, TRIUR3_19367, TRIUR3_19370, TRIUR3_19371, TRIUR3_19378, TRIUR3_19380, TRIUR3_19383, TRIUR3_19391, TRIUR3_19395,
TRIUR3_19404, TRIUR3_19409, TRIUR3_19411, TRIUR3_19421, TRIUR3_19429, TRIUR3_19435, TRIUR3_19444, TRIUR3_19451, TRIUR3_19459, TRIUR3_19461, TRIUR3_19466, TRIUR3_19467, TRIUR3_19473, TRIUR3_19477, TRIUR3_19479, TRIUR3_19480, TRIUR3_19495, TRIUR3_19498, TRIUR3_19503, TRIUR3_19511, TRIUR3_19516, TRIUR3_19530, TRIUR3_19532, TRIUR3_19540, TRIUR3_19549,
TRIUR3_19554, TRIUR3_19563, TRIUR3_19565, TRIUR3_19568, TRIUR3_19569, TRIUR3_19573, TRIUR3_19578, TRIUR3_19586, TRIUR3_19611, TRIUR3_19631, TRIUR3_19638, TRIUR3_19641, TRIUR3_19655, TRIUR3_19657, TRIUR3_19671, TRIUR3_19677, TRIUR3_19679, TRIUR3_19683, TRIUR3_19691, TRIUR3_19692, TRIUR3_19705, TRIUR3_19710, TRIUR3_19712, TRIUR3_19713, TRIUR3_19716,
TRIUR3_19718, TRIUR3_19719, TRIUR3_19735, TRIUR3_19738, TRIUR3_19757, TRIUR3_19768, TRIUR3_19771, TRIUR3_19772, TRIUR3_19773, TRIUR3_19784, TRIUR3_19795, TRIUR3_19797, TRIUR3_19801, TRIUR3_19808, TRIUR3_19810, TRIUR3_19814, TRIUR3_19834, TRIUR3_19847, TRIUR3_19855, TRIUR3_19857, TRIUR3_19875, TRIUR3_19879, TRIUR3_19881, TRIUR3_19897, TRIUR3_19899,
TRIUR3_19901, TRIUR3_19907, TRIUR3_19916, TRIUR3_19919, TRIUR3_19921, TRIUR3_19928, TRIUR3_19939, TRIUR3_19945, TRIUR3_19949, TRIUR3_19958, TRIUR3_19962, TRIUR3_19965, TRIUR3_19968, TRIUR3_19975, TRIUR3_19981, TRIUR3_19994, TRIUR3_20002, TRIUR3_20007, TRIUR3_20008, TRIUR3_20014, TRIUR3_20016, TRIUR3_20020, TRIUR3_20022, TRIUR3_20026, TRIUR3_20028,
TRIUR3_20036, TRIUR3_20045, TRIUR3_20047, TRIUR3_20054, TRIUR3_20069, TRIUR3_20079, TRIUR3_20080, TRIUR3_20092, TRIUR3_20108, TRIUR3_20112, TRIUR3_20113, TRIUR3_20118, TRIUR3_20124, TRIUR3_20126, TRIUR3_20130, TRIUR3_20138, TRIUR3_20142, TRIUR3_20145, TRIUR3_20153, TRIUR3_20165, TRIUR3_20176, TRIUR3_20178, TRIUR3_20180, TRIUR3_20187, TRIUR3_20200,
TRIUR3_20208, TRIUR3_20226, TRIUR3_20232, TRIUR3_20237, TRIUR3_20240, TRIUR3_20244, TRIUR3_20248, TRIUR3_20256, TRIUR3_20265, TRIUR3_20283, TRIUR3_20288, TRIUR3_20298, TRIUR3_20299, TRIUR3_20308, TRIUR3_20314, TRIUR3_20326, TRIUR3_20330, TRIUR3_20333, TRIUR3_20334, TRIUR3_20335, TRIUR3_20340, TRIUR3_20342, TRIUR3_20343, TRIUR3_20359, TRIUR3_20360,
TRIUR3_20361, TRIUR3_20362, TRIUR3_20364, TRIUR3_20365, TRIUR3_20368, TRIUR3_20371, TRIUR3_20374, TRIUR3_20386, TRIUR3_20391, TRIUR3_20403, TRIUR3_20409, TRIUR3_20417, TRIUR3_20419, TRIUR3_20432, TRIUR3_20435, TRIUR3_20439, TRIUR3_20449, TRIUR3_20458, TRIUR3_20459, TRIUR3_20468, TRIUR3_20469, TRIUR3_20477, TRIUR3_20481, TRIUR3_20484, TRIUR3_20486,
TRIUR3_20496, TRIUR3_20498, TRIUR3_20501, TRIUR3_20513, TRIUR3_20527, TRIUR3_20528, TRIUR3_20534, TRIUR3_20541, TRIUR3_20550, TRIUR3_20551, TRIUR3_20560, TRIUR3_20565, TRIUR3_20576, TRIUR3_20578, TRIUR3_20585, TRIUR3_20586, TRIUR3_20590, TRIUR3_20603, TRIUR3_20612, TRIUR3_20627, TRIUR3_20638, TRIUR3_20657, TRIUR3_20660, TRIUR3_20661, TRIUR3_20674,
TRIUR3_20679, TRIUR3_20683, TRIUR3_20701, TRIUR3_20703, TRIUR3_20711, TRIUR3_20716, TRIUR3_20718, TRIUR3_20721, TRIUR3_20726, TRIUR3_20731, TRIUR3_20739, TRIUR3_20743, TRIUR3_20754, TRIUR3_20755, TRIUR3_20758, TRIUR3_20765, TRIUR3_20777, TRIUR3_20781, TRIUR3_20790, TRIUR3_20794, TRIUR3_20795, TRIUR3_20797, TRIUR3_20801, TRIUR3_20807, TRIUR3_20815,
TRIUR3_20817, TRIUR3_20820, TRIUR3_20823, TRIUR3_20825, TRIUR3_20827, TRIUR3_20830, TRIUR3_20849, TRIUR3_20856, TRIUR3_20864, TRIUR3_20866, TRIUR3_20869, TRIUR3_20875, TRIUR3_20899, TRIUR3_20901, TRIUR3_20902, TRIUR3_20903, TRIUR3_20911, TRIUR3_20913, TRIUR3_20919, TRIUR3_20923, TRIUR3_20926, TRIUR3_20932, TRIUR3_20933, TRIUR3_20939, TRIUR3_20941,
TRIUR3_20946, TRIUR3_20948, TRIUR3_20952, TRIUR3_20955, TRIUR3_20961, TRIUR3_20979, TRIUR3_20981, TRIUR3_20996, TRIUR3_21004, TRIUR3_21006, TRIUR3_21013, TRIUR3_21019, TRIUR3_21021, TRIUR3_21027, TRIUR3_21033, TRIUR3_21037, TRIUR3_21041, TRIUR3_21052, TRIUR3_21053, TRIUR3_21058, TRIUR3_21061, TRIUR3_21062, TRIUR3_21065, TRIUR3_21069, TRIUR3_21072,
TRIUR3_21073, TRIUR3_21074, TRIUR3_21075, TRIUR3_21084, TRIUR3_21088, TRIUR3_21090, TRIUR3_21097, TRIUR3_21109, TRIUR3_21110, TRIUR3_21118, TRIUR3_21120, TRIUR3_21127, TRIUR3_21128, TRIUR3_21129, TRIUR3_21136, TRIUR3_21137, TRIUR3_21144, TRIUR3_21162, TRIUR3_21164, TRIUR3_21168, TRIUR3_21171, TRIUR3_21176, TRIUR3_21177, TRIUR3_21192, TRIUR3_21198,
TRIUR3_21204, TRIUR3_21210, TRIUR3_21229, TRIUR3_21233, TRIUR3_21237, TRIUR3_21243, TRIUR3_21247, TRIUR3_21254, TRIUR3_21258, TRIUR3_21265, TRIUR3_21267, TRIUR3_21292, TRIUR3_21301, TRIUR3_21312, TRIUR3_21318, TRIUR3_21334, TRIUR3_21339, TRIUR3_21340, TRIUR3_21342, TRIUR3_21347, TRIUR3_21351, TRIUR3_21360, TRIUR3_21364, TRIUR3_21370, TRIUR3_21373,
TRIUR3_21376, TRIUR3_21392, TRIUR3_21394, TRIUR3_21402, TRIUR3_21407, TRIUR3_21413, TRIUR3_21419, TRIUR3_21420, TRIUR3_21423, TRIUR3_21424, TRIUR3_21437, TRIUR3_21445, TRIUR3_21449, TRIUR3_21457, TRIUR3_21460, TRIUR3_21461, TRIUR3_21464, TRIUR3_21468, TRIUR3_21469, TRIUR3_21477, TRIUR3_21478, TRIUR3_21486, TRIUR3_21491, TRIUR3_21493, TRIUR3_21495,
TRIUR3_21500, TRIUR3_21521, TRIUR3_21522, TRIUR3_21527, TRIUR3_21535, TRIUR3_21550, TRIUR3_21553, TRIUR3_21568, TRIUR3_21578, TRIUR3_21581, TRIUR3_21585, TRIUR3_21589, TRIUR3_21591, TRIUR3_21596, TRIUR3_21607, TRIUR3_21614, TRIUR3_21620, TRIUR3_21627, TRIUR3_21628, TRIUR3_21631, TRIUR3_21634, TRIUR3_21635, TRIUR3_21641, TRIUR3_21644, TRIUR3_21646,
TRIUR3_21647, TRIUR3_21648, TRIUR3_21651, TRIUR3_21652, TRIUR3_21659, TRIUR3_21671, TRIUR3_21677, TRIUR3_21684, TRIUR3_21695, TRIUR3_21701, TRIUR3_21705, TRIUR3_21709, TRIUR3_21712, TRIUR3_21714, TRIUR3_21728, TRIUR3_21729, TRIUR3_21733, TRIUR3_21744, TRIUR3_21745, TRIUR3_21752, TRIUR3_21753, TRIUR3_21762, TRIUR3_21772, TRIUR3_21788, TRIUR3_21803,
TRIUR3_21811, TRIUR3_21820, TRIUR3_21824, TRIUR3_21826, TRIUR3_21830, TRIUR3_21833, TRIUR3_21840, TRIUR3_21847, TRIUR3_21855, TRIUR3_21860, TRIUR3_21861, TRIUR3_21864, TRIUR3_21871, TRIUR3_21876, TRIUR3_21879, TRIUR3_21880, TRIUR3_21885, TRIUR3_21886, TRIUR3_21888, TRIUR3_21892, TRIUR3_21893, TRIUR3_21899, TRIUR3_21904, TRIUR3_21918, TRIUR3_21920,
TRIUR3_21932, TRIUR3_21935, TRIUR3_21938, TRIUR3_21941, TRIUR3_21948, TRIUR3_21951, TRIUR3_21956, TRIUR3_21959, TRIUR3_21963, TRIUR3_21964, TRIUR3_21968, TRIUR3_21973, TRIUR3_21994, TRIUR3_22001, TRIUR3_22013, TRIUR3_22026, TRIUR3_22028, TRIUR3_22030, TRIUR3_22036, TRIUR3_22039, TRIUR3_22042, TRIUR3_22048, TRIUR3_22051, TRIUR3_22052, TRIUR3_22069,
TRIUR3_22080, TRIUR3_22089, TRIUR3_22091, TRIUR3_22093, TRIUR3_22105, TRIUR3_22111, TRIUR3_22113, TRIUR3_22117, TRIUR3_22120, TRIUR3_22129, TRIUR3_22134, TRIUR3_22135, TRIUR3_22136, TRIUR3_22139, TRIUR3_22140, TRIUR3_22156, TRIUR3_22159, TRIUR3_22163, TRIUR3_22165, TRIUR3_22171, TRIUR3_22175, TRIUR3_22176, TRIUR3_22177, TRIUR3_22189, TRIUR3_22196,
TRIUR3_22197, TRIUR3_22199, TRIUR3_22202, TRIUR3_22204, TRIUR3_22205, TRIUR3_22211, TRIUR3_22215, TRIUR3_22221, TRIUR3_22225, TRIUR3_22230, TRIUR3_22246, TRIUR3_22255, TRIUR3_22256, TRIUR3_22257, TRIUR3_22258, TRIUR3_22261, TRIUR3_22264, TRIUR3_22287, TRIUR3_22288, TRIUR3_22291, TRIUR3_22293, TRIUR3_22296, TRIUR3_22301, TRIUR3_22308, TRIUR3_22313,
TRIUR3_22315, TRIUR3_22317, TRIUR3_22327, TRIUR3_22338, TRIUR3_22350, TRIUR3_22353, TRIUR3_22356, TRIUR3_22361, TRIUR3_22364, TRIUR3_22365, TRIUR3_22367, TRIUR3_22377, TRIUR3_22380, TRIUR3_22383, TRIUR3_22384, TRIUR3_22394, TRIUR3_22395, TRIUR3_22402, TRIUR3_22404, TRIUR3_22405, TRIUR3_22413, TRIUR3_22420, TRIUR3_22422, TRIUR3_22428, TRIUR3_22429,
TRIUR3_22430, TRIUR3_22432, TRIUR3_22456, TRIUR3_22458, TRIUR3_22459, TRIUR3_22475, TRIUR3_22483, TRIUR3_22484, TRIUR3_22485, TRIUR3_22491, TRIUR3_22492, TRIUR3_22504, TRIUR3_22507, TRIUR3_22509, TRIUR3_22514, TRIUR3_22518, TRIUR3_22538, TRIUR3_22539, TRIUR3_22540, TRIUR3_22548, TRIUR3_22556, TRIUR3_22558, TRIUR3_22562, TRIUR3_22576, TRIUR3_22579,
TRIUR3_22580, TRIUR3_22582, TRIUR3_22588, TRIUR3_22590, TRIUR3_22594, TRIUR3_22607, TRIUR3_22618, TRIUR3_22620, TRIUR3_22624, TRIUR3_22625, TRIUR3_22626, TRIUR3_22630, TRIUR3_22631, TRIUR3_22633, TRIUR3_22636, TRIUR3_22659, TRIUR3_22660, TRIUR3_22665, TRIUR3_22675, TRIUR3_22679, TRIUR3_22680, TRIUR3_22687, TRIUR3_22688, TRIUR3_22696, TRIUR3_22710,
TRIUR3_22724, TRIUR3_22725, TRIUR3_22747, TRIUR3_22760, TRIUR3_22761, TRIUR3_22767, TRIUR3_22780, TRIUR3_22791, TRIUR3_22795, TRIUR3_22798, TRIUR3_22804, TRIUR3_22818, TRIUR3_22821, TRIUR3_22830, TRIUR3_22834, TRIUR3_22838, TRIUR3_22839, TRIUR3_22842, TRIUR3_22849, TRIUR3_22850, TRIUR3_22853, TRIUR3_22854, TRIUR3_22858, TRIUR3_22861, TRIUR3_22864,
TRIUR3_22865, TRIUR3_22867, TRIUR3_22871, TRIUR3_22877, TRIUR3_22879, TRIUR3_22885, TRIUR3_22890, TRIUR3_22891, TRIUR3_22895, TRIUR3_22905, TRIUR3_22908, TRIUR3_22913, TRIUR3_22940, TRIUR3_22945, TRIUR3_22946, TRIUR3_22949, TRIUR3_22951, TRIUR3_22953, TRIUR3_22957, TRIUR3_22966, TRIUR3_22970, TRIUR3_22974, TRIUR3_22976, TRIUR3_22977, TRIUR3_22978,
TRIUR3_22983, TRIUR3_22985, TRIUR3_22987, TRIUR3_22991, TRIUR3_23000, TRIUR3_23014, TRIUR3_23025, TRIUR3_23036, TRIUR3_23037, TRIUR3_23049, TRIUR3_23050, TRIUR3_23053, TRIUR3_23056, TRIUR3_23057, TRIUR3_23071, TRIUR3_23073, TRIUR3_23075, TRIUR3_23096, TRIUR3_23100, TRIUR3_23101, TRIUR3_23102, TRIUR3_23103, TRIUR3_23105, TRIUR3_23106, TRIUR3_23116,
TRIUR3_23119, TRIUR3_23123, TRIUR3_23129, TRIUR3_23131, TRIUR3_23144, TRIUR3_23146, TRIUR3_23152, TRIUR3_23155, TRIUR3_23161, TRIUR3_23169, TRIUR3_23181, TRIUR3_23182, TRIUR3_23183, TRIUR3_23186, TRIUR3_23195, TRIUR3_23199, TRIUR3_23202, TRIUR3_23206, TRIUR3_23207, TRIUR3_23221, TRIUR3_23227, TRIUR3_23231, TRIUR3_23240, TRIUR3_23243, TRIUR3_23259,
TRIUR3_23263, TRIUR3_23266, TRIUR3_23274, TRIUR3_23277, TRIUR3_23283, TRIUR3_23287, TRIUR3_23288, TRIUR3_23289, TRIUR3_23298, TRIUR3_23308, TRIUR3_23311, TRIUR3_23315, TRIUR3_23323, TRIUR3_23331, TRIUR3_23333, TRIUR3_23335, TRIUR3_23338, TRIUR3_23348, TRIUR3_23349, TRIUR3_23360, TRIUR3_23376, TRIUR3_23382, TRIUR3_23383, TRIUR3_23389, TRIUR3_23399,
TRIUR3_23403, TRIUR3_23405, TRIUR3_23413, TRIUR3_23427, TRIUR3_23428, TRIUR3_23443, TRIUR3_23445, TRIUR3_23456, TRIUR3_23481, TRIUR3_23486, TRIUR3_23488, TRIUR3_23499, TRIUR3_23500, TRIUR3_23504, TRIUR3_23508, TRIUR3_23512, TRIUR3_23515, TRIUR3_23521, TRIUR3_23522, TRIUR3_23532, TRIUR3_23546, TRIUR3_23584, TRIUR3_23586, TRIUR3_23588, TRIUR3_23590,
TRIUR3_23591, TRIUR3_23596, TRIUR3_23600, TRIUR3_23601, TRIUR3_23613, TRIUR3_23624, TRIUR3_23626, TRIUR3_23630, TRIUR3_23632, TRIUR3_23636, TRIUR3_23640, TRIUR3_23641, TRIUR3_23642, TRIUR3_23643, TRIUR3_23646, TRIUR3_23657, TRIUR3_23658, TRIUR3_23661, TRIUR3_23665, TRIUR3_23676, TRIUR3_23685, TRIUR3_23686, TRIUR3_23693, TRIUR3_23701, TRIUR3_23704

Regulon: TRIUR3_32863 targets
